# Protein processing in endoplasmic reticulum - Streptomyces laculatispora
KEGG pathway slai04141
Organism: Streptomyces laculatispora (Prokaryotes > Bacteria > Actinomycetota > Streptomyces)
The steps and any description are KEGG's general ones. This genome's genes are matched to them by orthology.
Only part of this genome's gene assignments is listed here.
Class: Genetic Information Processing > Folding, sorting and degradation

Genes:
* P8A22_36460: Hsp20/alpha crystallin family protein [K13993]
